Organism: Schrenkiella parvula
Source: MapMan bin assignment (PLAZA 5.0)

Genes assigned to this bin (1):
- Sp1g27880

MapMan bin: Lipid metabolism > glycerolipid biosynthesis > phosphatidate > plastidial phosphatidate biosynthesis > glycerol-3-phosphate acyltransferase (ATS1)
Identifier: 5.2.1.1.2
Parent bin: Lipid metabolism > glycerolipid biosynthesis > phosphatidate > plastidial phosphatidate biosynthesis
